Central Metabolism in Gynuella sunshinyii YC6258
Subsystem of EMBL GEMs Gynuella sunshinyii YC6258, a genome-scale metabolic model of Gynuella sunshinyii YC6258. It holds 4 reactions and 5 genes.
The model file names no subsystems; reactions are grouped by the subsystem or pathway that their identifiers have in BiGG, VMH, KEGG or MetaCyc, so a group may be only a fragment of its pathway.

1. Glycerol-3-phosphate dehydrogenase (FAD), EC 1.1.99.5
   FAD + Glycerol 3-phosphate → Dihydroxyacetone phosphate + FADH2  (cytosol)
   Genes: WP_044617444.1

2. Isobutyryl-CoA mutase, EC 5.4.99.13
   Butanoyl-CoA ⇌ Isobutyryl-CoA  (cytosol)

3. Inositol 2-dehydrogenase, EC 1.1.1.18
   Myo-Inositol + NAD+ → H+ + NADH + 2-Inosose  (cytosol)
   Genes: WP_044616043.1 or WP_044616086.1 or WP_044618214.1

4. Pyruvate synthase
   CoA + Pyruvate + Ferredoxin (oxidized form 4:2) → Acetyl-CoA + CO2 + H+ + Ferredoxin (reduced form 4:2)  (cytosol)
   Genes: WP_044619344.1

Genes: WP_044617444.1, WP_044616043.1, WP_044616086.1, WP_044618214.1, WP_044619344.1